Organism: Cyanidioschyzon merolae
Source: MapMan bin assignment (Mercator4 X4, Ensembl Plants 39)

Genes assigned to this bin (1):
- CYME_CMI184C (box H/ACA snoRNP component GAR1)

MapMan bin: RNA processing > RNA modification > pseudouridylation > H/ACA small nucleolar ribonucleoprotein (snoRNP) RNA pseudouridylation complex > Gar1 core component
Identifier: 16.7.2.1.2
Parent bin: RNA processing > RNA modification > pseudouridylation > H/ACA small nucleolar ribonucleoprotein (snoRNP) RNA pseudouridylation complex
